One subsystem of EMBL GEMs Negativicoccus massiliensis AT7, a genome-scale metabolic model of Negativicoccus massiliensis AT7: 9 reactions.
The model file names no subsystems; reactions are grouped by the subsystem or pathway that their identifiers have in BiGG, VMH, KEGG or MetaCyc, so a group may be only a fragment of its pathway.

1. FASm220
   3 H+ + (S)-Methylmalonyl-CoA + 2 Nicotinamide adenine dinucleotide phosphate - reduced + Arachidic acid -> CO2 + Coenzyme A + H2O + 2 Nicotinamide adenine dinucleotide phosphate + Methyl behenic acid  (cytosol)

2. FASm240
   3 H+ + (S)-Methylmalonyl-CoA + 2 Nicotinamide adenine dinucleotide phosphate - reduced + Methyl behenic acid -> CO2 + Coenzyme A + H2O + 2 Nicotinamide adenine dinucleotide phosphate + Dimethyl lignoceric acid  (cytosol)

3. FASm260
   3 H+ + (S)-Methylmalonyl-CoA + 2 Nicotinamide adenine dinucleotide phosphate - reduced + Dimethyl lignoceric acid -> CO2 + Coenzyme A + H2O + 2 Nicotinamide adenine dinucleotide phosphate + Tri-methyl hexacosanoate  (cytosol)

4. FASm280
   3 H+ + (S)-Methylmalonyl-CoA + 2 Nicotinamide adenine dinucleotide phosphate - reduced + Tri-methyl hexacosanoate -> CO2 + Coenzyme A + H2O + 2 Nicotinamide adenine dinucleotide phosphate + Tetra-methyl octacosanoate  (cytosol)

5. PDIMAS
   2 H+ + 2 Tetra-methyl octacosanoate + Phthiocerol A -> 2 H2O + Phthiocerol dimycocerosate A (Mtb)  (cytosol)

6. PREPTHS
   14 H+ + 2 Malonyl-CoA + 2 (S)-Methylmalonyl-CoA + 10 Nicotinamide adenine dinucleotide phosphate - reduced + Eicosanoyl-ACP (n-C20:0) -> 2 CO2 + 4 Coenzyme A + 5 H2O + 10 Nicotinamide adenine dinucleotide phosphate + Phthiocerol precursor bound ACP  (cytosol)

7. PREPHACPH
   H2O + Phthiocerol precursor bound ACP -> Acyl carrier protein + H+ + Phthiocerol precursor  (cytosol)

8. PHTHDLS
   H+ + Phthiocerol precursor -> CO2 + Phthiodolone  (cytosol)

9. PHTHS
   S-Adenosyl-L-methionine + Nicotinamide adenine dinucleotide phosphate - reduced + Phthiodolone -> S-Adenosyl-L-homocysteine + Nicotinamide adenine dinucleotide phosphate + Phthiocerol A  (cytosol)

Subsystem: Membrane Metabolism